Organism: Sulfodiicoccus acidiphilus HS-1, genome GCF_003967175.1 (Crenarchaeota); 11 of 16 orthologous groups of one pathway present.

- GltA, Citrate synthase (COG0372; EC 2.3.3.16): HS1genome_RS06940 (WP_126450156.1, 381 aa)
  oxaloacetate + acetyl-CoA + H2O = citrate + CoA + H(+)
- AcnA, Aconitase A (COG1048; EC 4.2.1.3): HS1genome_RS02055 (WP_126449300.1, 841 aa)
  citrate = D-threo-isocitrate
- Icd, Isocitrate dehydrogenase (COG0538; EC 1.1.1.42): HS1genome_RS06865 (WP_126450146.1, 396 aa)
  D-threo-isocitrate + NADP(+) = 2-oxoglutarate + CO2 + NADPH
- LeuB, Isocitrate dehydrogenase (COG0473; EC 1.1.1.42): HS1genome_RS01470 (WP_126449199.1, 337 aa)
  D-threo-isocitrate + NADP(+) = 2-oxoglutarate + CO2 + NADPH
- SucD, Succinyl-CoA synthetase, alpha subunit (COG0074; EC 6.2.1.5): HS1genome_RS06960 (WP_126450160.1, 283 aa), HS1genome_RS10450 (WP_126451002.1, 526 aa)
  succinate + ATP + CoA = succinyl-CoA + ADP + phosphate
- SucC, Succinyl-CoA synthetase, beta subunit (COG0045; EC 6.2.1.5): HS1genome_RS06955 (WP_126450159.1, 336 aa)
  succinate + ATP + CoA = succinyl-CoA + ADP + phosphate
- SdhA, Succinate dehydrogenase, flavoprotein subunit (COG1053; EC 1.3.5.1): HS1genome_RS06060 (WP_126450026.1, 563 aa)
  a quinone + succinate = fumarate + a quinol
- SdhB/FrdB, Succinate dehydrogenase, Fe-S protein subunit (COG0479; EC 1.3.5.1): HS1genome_RS06055 (WP_126450025.1, 318 aa)
  a quinone + succinate = fumarate + a quinol
- FumC, Fumarase hydratase, class II (COG0114; EC 4.2.1.2): HS1genome_RS06840 (WP_126450141.1, 439 aa)
  (S)-malate = fumarate + H2O
- Mdh, Malate dehydrogenase (COG0039; EC 1.1.1.37): HS1genome_RS06925 (WP_126450153.1, 304 aa)
  (S)-malate + NAD(+) = oxaloacetate + NADH + H(+)
- AllD, Malate dehydrogenase (COG2055; EC 1.1.1.37): HS1genome_RS09010 (WP_158613773.1, 352 aa)
  (S)-malate + NAD(+) = oxaloacetate + NADH + H(+)
Not found in this genome: AcnB (COG1049), IcdM (COG2838), SucA (COG0567), TtdA (COG1951), FumA (COG1838)

Pathway or system: TCA cycle.
